Gut microbiome atlas model msp_0870: Reactions with no subsystem (part 3 of 3)
Organism: unclassified Barnesiellaceae (metagenomic species pangenome msp_0870)
485 reactions.

332. enoyl-[acyl-carrier-protein] reductase (NADPH) (n-C12:1), EC 1.3.1.10
   NADPH + H+ + trans-3-cis-5-dodecenoyl-[acyl-carrier protein] => NADP + cis-dodec-5-enoyl-[acyl-carrier protein]  (cytosol)

333. enoyl-[acyl-carrier-protein] reductase (NADH) (n-C14:1), EC 1.3.1.9
   NADH + H+ + trans-3-cis-7-myristoleoyl-[acyl-carrier protein] => NAD + Tetradecenoyl-ACP  (cytosol)

334. 3-oxoacyl-[acyl-carrier-protein] synthase (n-C16:1), EC 2.3.1.41
   H+ + Malonyl-acyl-carrierprotein- + Tetradecenoyl-ACP => CO2 + ACP + 3-oxo-cis-palm-9-eoyl-[acyl-carrier protein]  (cytosol)

335. 3-oxoacyl-[acyl-carrier-protein] reductase (n-C16:1), EC 1.1.1.100
   NADPH + H+ + 3-oxo-cis-palm-9-eoyl-[acyl-carrier protein] => NADP + (R)-3-hydroxy-cis-palm-9-eoyl-[acyl-carrier protein]  (cytosol)

336. fatty-acyl-ACP hydrolase, EC 3.1.2.14
   H2O + Tetradecenoyl-ACP => H+ + ACP + tetradecenoate  (cytosol)

337. enoyl-[acyl-carrier-protein] reductase (NADPH) (n-C14:1), EC 1.3.1.10
   NADPH + H+ + trans-3-cis-7-myristoleoyl-[acyl-carrier protein] => NADP + Tetradecenoyl-ACP  (cytosol)

338. enoyl-[acyl-carrier-protein] reductase (NADH) (n-C16:1), EC 1.3.1.9
   NADH + H+ + trans-3-cis-9-palmitoleoyl-[acyl-carrier protein] => NAD + Hexadecenoyl-ACP  (cytosol)

339. 3-oxoacyl-[acyl-carrier-protein] synthase (n-C18:1), EC 2.3.1.41
   H+ + Malonyl-acyl-carrierprotein- + Hexadecenoyl-ACP => CO2 + ACP + 3-oxo-cis-vacc-11-enoyl-[acyl-carrier protein]  (cytosol)

340. 3-oxoacyl-[acyl-carrier-protein] reductase (n-C18:1), EC 1.1.1.100
   NADPH + H+ + 3-oxo-cis-vacc-11-enoyl-[acyl-carrier protein] => NADP + (R)-3-hydroxy-cis-vacc-11-enoyl-[acyl-carrier protein]  (cytosol)

341. fatty-acyl-ACP hydrolase, EC 3.1.2.14
   H2O + Hexadecenoyl-ACP => H+ + ACP + hexadecenoate  (cytosol)

342. enoyl-[acyl-carrier-protein] reductase (NADPH) (n-C16:1), EC 1.3.1.10
   NADPH + H+ + trans-3-cis-9-palmitoleoyl-[acyl-carrier protein] => NADP + Hexadecenoyl-ACP  (cytosol)

343. enoyl-[acyl-carrier-protein] reductase (NADH) (n-C18:0), EC 1.3.1.9
   NADH + H+ + trans-octadec-2-enoyl-[acyl-carrier protein] => NAD + Octadecanoyl-ACP  (cytosol)

344. enoyl-[acyl-carrier-protein] reductase (NADPH) (n-C18:0), EC 1.3.1.10
   NADPH + H+ + trans-octadec-2-enoyl-[acyl-carrier protein] => NADP + Octadecanoyl-ACP  (cytosol)

345. enoyl-[acyl-carrier-protein] reductase (NADH) (n-C18:1), EC 1.3.1.9
   NADH + H+ + trans-3-cis-11-vacceoyl-[acyl-carrier protein] => NAD + Octadecenoyl-ACP  (cytosol)

346. fatty-acyl-ACP hydrolase, EC 3.1.2.14
   H2O + Octadecenoyl-ACP => H+ + ACP + octadecenoate  (cytosol)

347. enoyl-[acyl-carrier-protein] reductase (NADPH) (n-C18:1), EC 1.3.1.10
   NADPH + H+ + trans-3-cis-11-vacceoyl-[acyl-carrier protein] => NADP + Octadecenoyl-ACP  (cytosol)

348. 3-hydroxyacyl-CoA dehydratase (3-hydroxyoctadecanoyl-CoA), EC 4.2.1.17
   H2O + (2E)-Octadecenoyl-CoA => (S)-3-Hydroxyoctadecanoyl-CoA  (cytosol)

349. fatty-acid-CoA ligase (decanoate transport via vectoral Co-A coupling), EC 6.2.1.3
   ATP + CoA + H+ + Decanoate => PPi + AMP + Decanoyl-CoA  (cytosol)

350. fatty-acid-CoA ligase (hexanoate transport via vectoral Co-A coupling), EC 6.2.1.3
   ATP + CoA + H+ + Hexanoate => PPi + AMP + Hexanoyl-CoA  (cytosol)

351. fatty-acid-CoA ligase (octanoate transport via vectoral Co-A coupling), EC 6.2.1.3
   ATP + CoA + H+ + octanoate => PPi + AMP + Octanoyl-CoA  (cytosol)

352. Glycerophosphodiester phosphodiesterase (Glycerophosphoserine), EC 3.1.4.46
   H2O + Glycerophosphoserine => L-Serine + Glycerol-3-phosphate  (cytosol)

353. Lysophospholipase L1 (2-acylglycerophosphoethanolamine, n-C12:0) (periplasm), EC 3.1.1.5
   H2O + 1-Acyl-sn-glycero-3-phosphoethanolamine dodecanoyl => H+ + Glycerophosphoethanolamine + ddca  (cytosol)

354. Lysophospholipase L1 (2-acylglycerophosphoethanolamine, n-C14:0) (periplasm), EC 3.1.1.5
   H2O + 1-Acyl-sn-glycero-3-phosphoethanolamine tetradecanoyl => H+ + Glycerophosphoethanolamine + Myristic acid  (cytosol)

355. Lysophospholipase L1 (2-acylglycerophosphoethanolamine, n-C14:1) (periplasm), EC 3.1.1.5
   H2O + 1-Acyl-sn-glycero-3-phosphoethanolamine tetradec-7-enoyl => H+ + Glycerophosphoethanolamine + tetradecenoate  (cytosol)

356. Lysophospholipase L1 (2-acylglycerophosphoethanolamine, n-C16:0) (periplasm), EC 3.1.1.5
   H2O + 1-Acyl-sn-glycero-3-phosphoethanolamine hexadecanoyl => H+ + Palmitate + Glycerophosphoethanolamine  (cytosol)

357. Lysophospholipase L1 (2-acylglycerophosphoethanolamine, n-C16:1) (periplasm), EC 3.1.1.5
   H2O + 1-Acyl-sn-glycero-3-phosphoethanolamine hexadec-9-enoyl => H+ + Glycerophosphoethanolamine + hexadecenoate  (cytosol)

358. Lysophospholipase L1 (2-acylglycerophosphoethanolamine, n-C18:0) (periplasm), EC 3.1.1.5
   H2O + H+ + L-2-Lysophosphatidylethanolamine => Glycerophosphoethanolamine + ocdca  (cytosol)

359. Lysophospholipase L1 (2-acylglycerophosphoethanolamine, n-C18:1) (periplasm), EC 3.1.1.5
   H2O + L-2-Lysophosphatidylethanolamine => H+ + Glycerophosphoethanolamine + octadecenoate  (cytosol)

360. Lysophospholipase L1 (2-acylglycerophosphoglycerol, n-C12:0) (periplasm), EC 3.1.1.5
   H2O + 1-Acyl-sn-glycero-3-phosphoglycerol dodecanoyl => H+ + ddca + Glycerophosphoglycerol  (cytosol)

361. Glycerophosphodiester phosphodiesterase (Glycerophosphoglycerol), EC 3.1.4.46
   H2O + Glycerophosphoglycerol => Glycerol-3-phosphate + Glycerol  (cytosol)

362. Lysophospholipase L1 (2-acylglycerophosphoglycerol, n-C14:0) (periplasm), EC 3.1.1.5
   H2O + 1-Acyl-sn-glycero-3-phosphoglycerol tetradecanoyl => H+ + Glycerophosphoglycerol + Myristic acid  (cytosol)

363. Lysophospholipase L1 (2-acylglycerophosphoglycerol, n-C14:1) (periplasm), EC 3.1.1.5
   H2O + 1-Acyl-sn-glycero-3-phosphoglycerol tetradec-7-enoyl => H+ + Glycerophosphoglycerol + tetradecenoate  (cytosol)

364. Lysophospholipase L1 (2-acylglycerophosphoglycerol, n-C16:0) (periplasm), EC 3.1.1.5
   H2O + 1-Acyl-sn-glycero-3-phosphoglycerol hexadecanoyl => H+ + Palmitate + Glycerophosphoglycerol  (cytosol)

365. Lysophospholipase L1 (2-acylglycerophosphoglycerol, n-C16:1) (periplasm), EC 3.1.1.5
   H2O + 1-Acyl-sn-glycero-3-phosphoglycerol hexadec-9-enoyl => H+ + Glycerophosphoglycerol + hexadecenoate  (cytosol)

366. Lysophospholipase L1 (2-acylglycerophosphoglycerol, n-C18:0) (periplasm), EC 3.1.1.5
   H2O + 1-Acyl-sn-glycero-3-phosphoglycerol octadecanoyl => H+ + ocdca + Glycerophosphoglycerol  (cytosol)

367. Lysophospholipase L1 (2-acylglycerophosphoglycerol, n-C18:1) (periplasm), EC 3.1.1.5
   H2O + 1-Acyl-sn-glycero-3-phosphoglycerol octadec-11-enoyl => H+ + Glycerophosphoglycerol + octadecenoate  (cytosol)

368. Lysophospholipase L2 (2-acylglycerophosphotidate, n-C12:0), EC 3.1.1.5
   H2O + 2-dodecanoyl-sn-glycerol 3-phosphate => H+ + Glycerol-3-phosphate + ddca  (cytosol)

369. Lysophospholipase L2 (2-acylglycerophosphotidate, n-C14:0), EC 3.1.1.5
   H2O + 2-tetradecanoyl-sn-glycerol 3-phosphate => H+ + Glycerol-3-phosphate + Myristic acid  (cytosol)

370. Lysophospholipase L2 (2-acylglycerophosphotidate, n-C14:1), EC 3.1.1.5
   H2O + 2-tetradec-7-enoyl-sn-glycerol 3-phosphate => H+ + Glycerol-3-phosphate + tetradecenoate  (cytosol)

371. Lysophospholipase L2 (2-acylglycerophosphotidate, n-C16:0), EC 3.1.1.5
   H2O + 2-hexadecanoyl-sn-glycerol 3-phosphate => H+ + Glycerol-3-phosphate + Palmitate  (cytosol)

372. Lysophospholipase L2 (2-acylglycerophosphotidate, n-C16:1), EC 3.1.1.5
   H2O + 2-hexadec-9-enoyl-sn-glycerol 3-phosphate => H+ + Glycerol-3-phosphate + hexadecenoate  (cytosol)

373. Lysophospholipase L2 (2-acylglycerophosphotidate, n-C18:0), EC 3.1.1.5
   H2O + 2-octadecanoyl-sn-glycerol 3-phosphate => H+ + Glycerol-3-phosphate + ocdca  (cytosol)

374. Lysophospholipase L2 (2-acylglycerophosphotidate, n-C18:1), EC 3.1.1.5
   H2O + 2-octadec-11-enoyl-sn-glycerol 3-phosphate => H+ + Glycerol-3-phosphate + octadecenoate  (cytosol)

375. Lysophospholipase L2 (2-acylglycerophosphoethanolamine, n-C12:0), EC 3.1.1.5
   H2O + 2-Acyl-sn-glycero-3-phosphoethanolamine dodecanoyl => H+ + Glycerophosphoethanolamine + ddca  (cytosol)

376. Lysophospholipase L2 (2-acylglycerophosphoethanolamine, n-C14:0), EC 3.1.1.5
   H2O + 2-Acyl-sn-glycero-3-phosphoethanolamine tetradecanoyl => H+ + Glycerophosphoethanolamine + Myristic acid  (cytosol)

377. Lysophospholipase L2 (2-acylglycerophosphoethanolamine, n-C14:1), EC 3.1.1.5
   H2O + 2-Acyl-sn-glycero-3-phosphoethanolamine tetradec-7-enoyl => H+ + Glycerophosphoethanolamine + tetradecenoate  (cytosol)

378. Lysophospholipase L2 (2-acylglycerophosphoethanolamine, n-C16:0), EC 3.1.1.5
   H2O + 2-Acyl-sn-glycero-3-phosphoethanolamine (n-C16:0) => H+ + Palmitate + Glycerophosphoethanolamine  (cytosol)

379. Lysophospholipase L2 (2-acylglycerophosphoethanolamine, n-C16:1), EC 3.1.1.5
   H2O + 2-Acyl-sn-glycero-3-phosphoethanolamine hexadec-9-enoyl => H+ + Glycerophosphoethanolamine + hexadecenoate  (cytosol)

380. Lysophospholipase L2 (2-acylglycerophosphoethanolamine, n-C18:0), EC 3.1.1.5
   H2O + 2-Acyl-sn-glycero-3-phosphoethanolamine (n-C18:0) => H+ + Glycerophosphoethanolamine + ocdca  (cytosol)

381. Lysophospholipase L2 (2-acylglycerophosphoethanolamine, n-C18:1), EC 3.1.1.5
   H2O + 2-Acyl-sn-glycero-3-phosphoethanolamine octadec-11-enoyl => H+ + Glycerophosphoethanolamine + octadecenoate  (cytosol)

382. Lysophospholipase L2 (2-acylglycerophosphoglycerol, n-C12:0), EC 3.1.1.5
   H2O + 2-Acyl-sn-glycero-3-phosphoglycerol dodecanoyl => H+ + ddca + Glycerophosphoglycerol  (cytosol)

383. Lysophospholipase L2 (2-acylglycerophosphoglycerol, n-C14:0), EC 3.1.1.5
   H2O + 2-Acyl-sn-glycero-3-phosphoglycerol tetradecanoyl => H+ + Glycerophosphoglycerol + Myristic acid  (cytosol)

384. Lysophospholipase L2 (2-acylglycerophosphoglycerol, n-C14:1), EC 3.1.1.5
   H2O + 2-Acyl-sn-glycero-3-phosphoglycerol tetradec-7-enoyl => H+ + Glycerophosphoglycerol + tetradecenoate  (cytosol)

385. Lysophospholipase L2 (2-acylglycerophosphoglycerol, n-C16:0), EC 3.1.1.5
   H2O + 2-Acyl-sn-glycero-3-phosphoglycerol hexadecanoyl => H+ + Palmitate + Glycerophosphoglycerol  (cytosol)

386. Lysophospholipase L2 (2-acylglycerophosphoglycerol, n-C16:1), EC 3.1.1.5
   H2O + 2-Acyl-sn-glycero-3-phosphoglycerol hexadec-9-enoyl => H+ + Glycerophosphoglycerol + hexadecenoate  (cytosol)

387. Lysophospholipase L2 (2-acylglycerophosphoglycerol, n-C18:0), EC 3.1.1.5
   H2O + 2-Acyl-sn-glycero-3-phosphoglycerol octadecanoyl => H+ + ocdca + Glycerophosphoglycerol  (cytosol)

388. Lysophospholipase L2 (2-acylglycerophosphoglycerol, n-C18:1), EC 3.1.1.5
   H2O + 2-Acyl-sn-glycero-3-phosphoglycerol octadec-11-enoyl => H+ + Glycerophosphoglycerol + octadecenoate  (cytosol)

389. Lysyl-tRNA synthetase, EC 6.1.1.6
   ATP + L-Lysine + H+ + tRNA(Lys) => PPi + AMP + L-Lysine-tRNA (Lys)  (cytosol)

390. murein L,D-carboxypeptidase (murein5px4p) (periplasm), EC 3.4.17.13
   H2O + two disacharide linked murein units, pentapeptide crosslinked tetrapeptide (A2pm->D-ala) (middle of chain) <=> Ala-Ala + two disacharide linked murein units, tripeptide crosslinked tetrapeptide (A2pm->D-ala) (middle of chain)  (cytosol)

391. murein L,D-carboxypeptidase (murein5p5p) (periplasm), EC 3.4.17.13
   H2O + two linked disacharide pentapeptide murein units (uncrosslinked, middle of chain) <=> Ala-Ala + two linked disacharide pentapeptide and tripeptide murein units (uncrosslinked, middle of chain)  (cytosol)

392. murein L,D-carboxypeptidase (murein5px3p) (periplasm), EC 3.4.17.13
   H2O + two disacharide linked murein units, pentapeptide corsslinked tripeptide (A2pm->A2pm) (middle of chain) <=> Ala-Ala + two disacharide linked murein units, tripeptide crosslinked tripeptide (A2pm->A2pm) (middle of chain)  (cytosol)

393. 5'-nucleotidase (dIMP), EC 3.1.3.5
   H2O + dIMP => Phosphate + H+ + Deoxyinosine  (cytosol)

394. Nucleoside triphosphate tripolyhydrolase, EC 3.1.5.1
   H2O + GTP => H+ + Guanosine + Triphosphate  (cytosol)

395. ATP:polyphosphate phosphotransferase, EC 2.7.4.1
   ADP + H+ + Triphosphate => ATP + PPi  (cytosol)

396. adenylate kinase (Inorganic triphosphate), EC 2.7.4.3
   AMP + H+ + Triphosphate <=> ADP + PPi  (cytosol)

397. phosphoadenylyl-sulfate reductase (glutaredoxin), EC 1.8.4.8
   3-phosphoadenylylsulfate + glutaredoxin (reduced) => Adenosine 3-5-bisphosphate + Sulfite + glutaredoxin (oxidized)  (cytosol)

398. Adenosine 3',5'-bisphosphate 3'(2')-phosphohydrolase, EC 3.1.3.7
   H2O + Adenosine 3-5-bisphosphate => Phosphate + AMP + H+  (cytosol)

399. phosphatidylglycerol phosphate phosphatase (n-C14:0), EC 3.1.3.27
   H2O + Phosphatidylglycerophosphate didodecanoyl => Phosphate + H+ + Phosphatidylglycerol didodecanoyl  (cytosol)

400. phosphatidylglycerol phosphate phosphatase (n-C14:0), EC 3.1.3.27
   H2O + Phosphatidylglycerophosphate ditetradecanoyl => Phosphate + H+ + Phosphatidylglycerol ditetradecanoyl  (cytosol)

401. phosphatidylglycerol phosphate phosphatase (n-C14:1), EC 3.1.3.27
   H2O + Phosphatidylglycerophosphate ditetradec-7-enoyl => Phosphate + H+ + Phosphatidylglycerol ditetradec-7-enoyl  (cytosol)

402. phosphatidylglycerol phosphate phosphatase (n-C16:0), EC 3.1.3.27
   H2O + Phosphatidylglycerophosphate dihexadecanoyl => Phosphate + H+ + Phosphatidylglycerol dihexadecanoyl  (cytosol)

403. phosphatidylglycerol phosphate phosphatase (n-C16:1), EC 3.1.3.27
   H2O + Phosphatidylglycerophosphate dihexadec-9-enoyl => Phosphate + H+ + Phosphatidylglycerol dihexadec-9-enoyl  (cytosol)

404. phosphatidylglycerol phosphate phosphatase (n-C18:0), EC 3.1.3.27
   H2O + Phosphatidylglycerophosphate dioctadecanoyl => Phosphate + H+ + Phosphatidylglycerol dioctadecanoyl  (cytosol)

405. phosphatidylglycerol phosphate phosphatase (n-C18:1), EC 3.1.3.27
   H2O + Phosphatidylglycerophosphate dioctadec-11-enoyl => Phosphate + H+ + Phosphatidylglycerol dioctadec-11-enoyl  (cytosol)

406. polyphosphate kinase, EC 2.7.4.1
   ATP + Phosphate + H+ <=> ADP + PPi  (cytosol)

407. UDP-N-acetyl-D-glucosamine pyrophosphohydrolase (periplasm), EC 3.6.1.45
   H2O + UDP-N-acetylglucosamine => UMP + N-Acetyl-D-glucosamine1-phosphate  (cytosol)

408. UDPgalactose pyrophosphohydrolase, EC 3.6.1.45
   H2O + UDP-galactose => UMP + D-Galactose 1-phosphate  (cytosol)

409. UDP-D-glucuronate pyrophosphohydrolase (periplasm), EC 3.6.1.45
   H2O + UDPglucuronate => UMP + D-Glucuronate 1-phosphate  (cytosol)

410. 1,4-alpha-glucan branching enzyme, EC 2.4.1.18
   Amylose <=> Glycogen  (cytosol)

411. cpd00155 phosphorylase, EC 2.4.1.1
   Phosphate + H+ + Glycogen <=> Glucose-1-phosphate + glycogen(n-1)  (cytosol)

412. glycogen phosphorylase, EC 2.4.1.1
   Phosphate + H+ + branching glycogen <=> Glucose-1-phosphate + glycogen(n-1)branch  (cytosol)

413. glycogen synthase (ADPGlc), EC 2.4.1.21
   ADPglucose + glycogen(n-1) <=> ADP + Glycogen  (cytosol)

414. 1,4-alpha-glucan branching enzyme (glycogen -> bglycogen), EC 2.4.1.18
   Glycogen <=> branching glycogen  (cytosol)

415. glycogen synthase (UDPGlc), EC 2.4.1.11
   UDP-glucose + glycogen(n-1) <=> UDP + Glycogen  (cytosol)

416. fatty-acid--CoA ligase (n-C26:0), peroxisomal, EC 6.2.1.3
   ATP + CoA + H+ + hexacosanoate => PPi + AMP + Hexacosanoyl-CoA  (cytosol)

417. fatty-acid--CoA ligase (n-C24:0), peroxisomal, EC 6.2.1.3
   ATP + CoA + H+ + tetracosanoate => PPi + AMP + Lignoceroyl-CoA  (cytosol)

418. fatty-acyl-ACP hydrolase, EC 3.1.2.14
   H2O + Octadecynoyl-ACP => H+ + ACP + octadecynoate  (cytosol)

419. fatty-acid--CoA ligase (octadecynoate), EC 6.2.1.3
   ATP + CoA + H+ + octadecynoate => PPi + AMP + Octadecynoyl-CoA  (cytosol)

420. 3-hydroxyacyl-CoA dehydratase (3-hydroxyhexacosyl-CoA), peroxisomal, EC 4.2.1.17
   H2O + trans-Hexacos-2-enoyl-CoA <=> (S)-3-Hydroxyhexacosyl-CoA  (cytosol)

421. biotin synthase, EC 2.8.1.6
   S + Dethiobiotin => 2 H+ + BIOT  (cytosol)

422. thiamin diphosphatase, extracellular, EC 3.1.3.2
   2 H2O + TPP => 2 Phosphate + 2 H+ + Thiamin  (cytosol)

423. cytosine 5-methyltransferase, EC 2.1.1.37
   S-Adenosyl-L-methionine + Cytosine => S-Adenosyl-homocysteine + H+ + 5-Methylcytosine  (cytosol)

424. alpha-amylase, EC 3.2.1.1
   Starch <=> Dextrin  (cytosol)

425. alpha-N-arabinofuranosidase, EC 3.2.1.55
   2 H2O + Arabinan <=> 3 L-Arabinose  (cytosol)

426. xylan 1,4-beta-xylosidase, EC 3.2.1.37
   H2O + 1,4-beta-D-Xylan <=> Xylose  (cytosol)

427. dCMP deaminase (CMP), EC 3.5.4.12
   H2O + CMP + H+ => NH3 + UMP  (cytosol)

428. NAD kinase (GTP), EC 2.7.1.23
   NAD + GTP => NADP + GDP  (cytosol)

429. NAD kinase (dGTP), EC 2.7.1.23
   NAD + dGTP => NADP + dGDP  (cytosol)

430. NAD kinase (dTTP), EC 2.7.1.23
   NAD + TTP => NADP + dTDP  (cytosol)

431. cob(I)alamin adenosyltransferase, EC 2.5.1.17
   H2O + ATP + Cbl <=> Phosphate + PPi + Calomide  (cytosol)

432. Phosphatidylglycerol phosphate phosphatase (Ecoli), EC 3.1.3.27
   H2O + Phosphatidylglycerophosphate => Phosphate + H+ + Phospatidylglycerol (Ecoli)  (cytosol)

433. CDP-glycerol:poly(glycerophosphate) glycerophosphotransferase, EC 2.7.8.12
   45 CDPglycerol + N-Acetyl-beta-D-mannosaminyl-1,4-N-acetyl-D- glucosaminyldiphosphoundecaprenol => 45 CMP + Prenol-45n teichoic acid  (cytosol)

434. Poly(glycerol-phosphate) alpha-glucosyltransferase, EC 2.4.1.52
   45 UDP-glucose + Prenol-45n teichoic acid => 45 UDP + Prenol-45n teichoic acid-glucose substituted  (cytosol)

435. isoheptadecanoyl-phosphatidylserine decarboxylase, EC 4.1.1.65
   CO2 + Diisoheptadecanoylphosphatidylethanolamine => 2 H+ + Diisoheptadecanoylphosphatidylserine  (cytosol)

436. anteisoheptadecanoyl-phosphatidylserine decarboxylase, EC 4.1.1.65
   CO2 + Dianteisoheptadecanoylphosphatidylethanolamine => 2 H+ + Dianteisoheptadecanoylphosphatidylserine  (cytosol)

437. isotetradecanoyl-phosphatidylserine decarboxylase, EC 4.1.1.65
   CO2 + Diisotetradecanoylphosphatidylethanolamine => 2 H+ + Diisotetradecanoylphosphatidylserine  (cytosol)

438. isopentadecanoyl-phosphatidylserine decarboxylase, EC 4.1.1.65
   CO2 + Diisopentadecanoylphosphatidylethanolamine => 2 H+ + Diisopentadecanoylphosphatidylserine  (cytosol)

439. anteisopentadecanoyl-phosphatidylserine decarboxylase, EC 4.1.1.65
   CO2 + Dianteisopentadecanoylphosphatidylethanolamine => 2 H+ + Dianteisopentadecanoylphosphatidylserine  (cytosol)

440. isohexadecanoyl-phosphatidylserine decarboxylase, EC 4.1.1.65
   CO2 + Diisohexadecanoylphosphatidylethanolamine => 2 H+ + Diisohexadecanoylphosphatidylserine  (cytosol)

441. isoheptadecanoyl-Diacylglycerol kinase, EC 2.7.1.107
   ATP + 1,2-Diisoheptadecanoyl-sn-glycerol => ADP + 1,2-diisoheptadecanoyl-sn-glycerol 3-phosphate  (cytosol)

442. anteisoheptadecanoyl-Diacylglycerol kinase, EC 2.7.1.107
   ATP + 1,2-Dianteisoheptadecanoyl-sn-glycerol => ADP + 1,2-dianteisoheptadecanoyl-sn-glycerol 3-phosphate  (cytosol)

443. isotetradecanoyl-Diacylglycerol kinase, EC 2.7.1.107
   ATP + 1,2-Diisotetradecanoyl-sn-glycerol => ADP + 1,2-diisotetradecanoyl-sn-glycerol 3-phosphate  (cytosol)

444. isopentadecanoyl-Diacylglycerol kinase, EC 2.7.1.107
   ATP + 1,2-Diisopentadecanoyl-sn-glycerol => ADP + 1,2-diisopentadecanoyl-sn-glycerol 3-phosphate  (cytosol)

445. anteisopentadecanoyl-Diacylglycerol kinase, EC 2.7.1.107
   ATP + 1,2-Dianteisopentadecanoyl-sn-glycerol => ADP + 1,2-dianteisopentadecanoyl-sn-glycerol 3-phosphate  (cytosol)

446. isohexadecanoyl-Diacylglycerol kinase, EC 2.7.1.107
   ATP + 1,2-Diisohexadecanoyl-sn-glycerol => ADP + 1,2-diisohexadecanoyl-sn-glycerol 3-phosphate  (cytosol)

447. isoheptadecanoyl-Phosphatidylglycerophosphate phosphohydrolase, EC 3.1.3.27
   H2O + Diisoheptadecanoylphosphatidylglycerophosphate => Phosphate + H+ + Diisoheptadecanoylphosphatidylglycerol  (cytosol)

448. anteisoheptadecanoyl-Phosphatidylglycerophosphate phosphohydrolase, EC 3.1.3.27
   H2O + Dianteisoheptadecanoylphosphatidylglycerophosphate => Phosphate + H+ + Dianteisoheptadecanoylphosphatidylglycerol  (cytosol)

449. isotetradecanoyl-Phosphatidylglycerophosphate phosphohydrolase, EC 3.1.3.27
   H2O + Diisotetradecanoylphosphatidylglycerophosphate => Phosphate + H+ + Diisotetradecanoylphosphatidylglycerol  (cytosol)

450. isopentadecanoyl-Phosphatidylglycerophosphate phosphohydrolase, EC 3.1.3.27
   H2O + Diisopentadecanoylphosphatidylglycerophosphate => Phosphate + H+ + Diisopentadecanoylphosphatidylglycerol  (cytosol)

451. anteisopentadecanoyl-Phosphatidylglycerophosphate phosphohydrolase, EC 3.1.3.27
   H2O + Dianteisopentadecanoylphosphatidylglycerophosphate => Phosphate + H+ + Dianteisopentadecanoylphosphatidylglycerol  (cytosol)

452. isohexadecanoyl-Phosphatidylglycerophosphate phosphohydrolase, EC 3.1.3.27
   H2O + Diisohexadecanoylphosphatidylglycerophosphate => Phosphate + H+ + Diisohexadecanoylphosphatidylglycerol  (cytosol)

453. palmitoyl-lipoteichoic acid synthesis (n=24), linked, unsubstituted, EC 2.7.8.12
   24 CDPglycerol + Diglucosyl-1,2 dipalmitoylglycerol => 24 CMP + Palmitoyllipoteichoic acid (n=24), linked, unsubstituted  (cytosol)

454. palmitoyl-lipoteichoic acid synthesis (n=24), linked, glucose substituted, EC 2.4.1.52
   24 UDP-glucose + Palmitoyllipoteichoic acid (n=24), linked, unsubstituted => 24 UDP + Palmitoyllipoteichoic acid (n=24), linked, glucose substituted  (cytosol)

455. myristoyl-lipoteichoic acid synthesis (n=24), linked, unsubstituted, EC 2.7.8.12
   24 CDPglycerol + Diglucosyl-1,2 dimyristoylglycerol => 24 CMP + Myristoyllipoteichoic acid (n=24), linked, unsubstituted  (cytosol)

456. myristoyl-lipoteichoic acid synthesis (n=24), linked, glucose substituted, EC 2.4.1.52
   24 UDP-glucose + Myristoyllipoteichoic acid (n=24), linked, unsubstituted => 24 UDP + Myristoyllipoteichoic acid (n=24), linked, glucose substituted  (cytosol)

457. stearoyl-lipoteichoic acid synthesis (n=24), linked, unsubstituted, EC 2.7.8.12
   24 CDPglycerol + Diglucosyl-1,2 distearoylglycerol => 24 CMP + Stearoyllipoteichoic acid (n=24), linked, unsubstituted  (cytosol)

458. stearoyl-lipoteichoic acid synthesis (n=24), linked, glucose substituted, EC 2.4.1.52
   24 UDP-glucose + Stearoyllipoteichoic acid (n=24), linked, unsubstituted => 24 UDP + Stearoyllipoteichoic acid (n=24), linked, glucose substituted  (cytosol)

459. isoheptadecanoyl-lipoteichoic acid synthesis (n=24), linked, unsubstituted, EC 2.7.8.12
   24 CDPglycerol + Diglucosyl-1,2 diisoheptadecanoylglycerol => 24 CMP + Isoheptadecanoyllipoteichoic acid (n=24), linked, unsubstituted  (cytosol)

460. isoheptadecanoyl-lipoteichoic acid synthesis (n=24), linked, glucose substituted, EC 2.4.1.52
   24 UDP-glucose + Isoheptadecanoyllipoteichoic acid (n=24), linked, unsubstituted => 24 UDP + Isoheptadecanoyllipoteichoic acid (n=24), linked, glucose substituted  (cytosol)

461. anteisoheptadecanoyl-lipoteichoic acid synthesis (n=24), linked, unsubstituted, EC 2.7.8.12
   24 CDPglycerol + Diglucosyl-1,2 dianteisoheptadecanoylglycerol => 24 CMP + Anteisoheptadecanoyllipoteichoic acid (n=24), linked, unsubstituted  (cytosol)

462. anteisoheptadecanoyl-lipoteichoic acid synthesis (n=24), linked, glucose substituted, EC 2.4.1.52
   24 UDP-glucose + Anteisoheptadecanoyllipoteichoic acid (n=24), linked, unsubstituted => 24 UDP + Anteisoheptadecanoyllipoteichoic acid (n=24), linked, glucose substituted  (cytosol)

463. isotetradecanoyl-lipoteichoic acid synthesis (n=24), linked, unsubstituted, EC 2.7.8.12
   24 CDPglycerol + Diglucosyl-1,2 diisotetradecanoylglycerol => 24 CMP + Isotetradecanoyllipoteichoic acid (n=24), linked, unsubstituted  (cytosol)

464. isotetradecanoyl-lipoteichoic acid synthesis (n=24), linked, glucose substituted, EC 2.4.1.52
   24 UDP-glucose + Isotetradecanoyllipoteichoic acid (n=24), linked, unsubstituted => 24 UDP + Isotetradecanoyllipoteichoic acid (n=24), linked, glucose substituted  (cytosol)

465. isopentadecanoyl-lipoteichoic acid synthesis (n=24), linked, unsubstituted, EC 2.7.8.12
   24 CDPglycerol + Diglucosyl-1,2 diisopentadecanoylglycerol => 24 CMP + Isopentadecanoyllipoteichoic acid (n=24), linked, unsubstituted  (cytosol)

466. isopentadecanoyl-lipoteichoic acid synthesis (n=24), linked, glucose substituted, EC 2.4.1.52
   24 UDP-glucose + Isopentadecanoyllipoteichoic acid (n=24), linked, unsubstituted => 24 UDP + Isopentadecanoyllipoteichoic acid (n=24), linked, glucose substituted  (cytosol)

467. anteisopentadecanoyl-lipoteichoic acid synthesis (n=24), linked, unsubstituted, EC 2.7.8.12
   24 CDPglycerol + Diglucosyl-1,2 dianteisopentadecanoylglycerol => 24 CMP + Anteisopentadecanoyllipoteichoic acid (n=24), linked, unsubstituted  (cytosol)

468. anteisopentadecanoyl-lipoteichoic acid synthesis (n=24), linked, glucose substituted, EC 2.4.1.52
   24 UDP-glucose + Anteisopentadecanoyllipoteichoic acid (n=24), linked, unsubstituted => 24 UDP + Anteisopentadecanoyllipoteichoic acid (n=24), linked, glucose substituted  (cytosol)

469. isohexadecanoyl-lipoteichoic acid synthesis (n=24), linked, unsubstituted, EC 2.7.8.12
   24 CDPglycerol + Diglucosyl-1,2 diisohexadecanoylglycerol => 24 CMP + Isohexadecanoyllipoteichoic acid (n=24), linked, unsubstituted  (cytosol)

470. isohexadecanoyl-lipoteichoic acid synthesis (n=24), linked, glucose substituted, EC 2.4.1.52
   24 UDP-glucose + Isohexadecanoyllipoteichoic acid (n=24), linked, unsubstituted => 24 UDP + Isohexadecanoyllipoteichoic acid (n=24), linked, glucose substituted  (cytosol)

471. S-Adenosyl-L-methionine:tRNA (guanine-N1-)-methyltransferase, EC 2.1.1.31
   S-Adenosyl-L-methionine + tRNA guanine => S-Adenosyl-homocysteine + H+ + tRNA containing N1-methylguanine  (cytosol)

472. S-Adenosyl-L-methionine:tRNA (guanine-N7-)-methyltransferase, EC 2.1.1.33
   S-Adenosyl-L-methionine + tRNA guanine => S-Adenosyl-homocysteine + tRNA containing N7-methylguanine  (cytosol)

473. rxn11599, EC 3.5.2.6
   H2O + Penicillin G => H+ + Benzylpenicilloic acid  (cytosol)

474. 4-(phosphonooxy)threonine:NAD oxidoreductase, EC 1.1.1.262
   NAD + 4-(Phosphonooxy)-threonine <=> NADH + CO2 + 3-Amino-2-oxopropyl phosphate  (cytosol)

475. ferrochelatase
   Fe2+ + Protoporphyrin <=> Heme + 2 H+  (cytosol)

476. adenine phosphoribosyltransferase, EC 2.4.2.7
   PPi + AICAR <=> PRPP + C04051  (cytosol)

477. 3-Hydroxybutyryl-CoA-hydratase
   H2O + Crotonyl-CoA <=> 3-Hydroxybutyryl-CoA  (cytosol)

478. 3-Hydroxybutyryl-CoA-reductase
   NAD + 3-Hydroxybutyryl-CoA <=> NADH + H+ + Acetoacetyl-CoA  (cytosol)

479. ferredoxin-NADP reductase, EC 1.18.1.2
   NADP + H+ + ferrodoxin (reduced form 4:2) <=> NADPH + ferrodoxin (oxidized form 4:2)  (cytosol)

480. proline oxidase, EC 1.5.1.2
   L-Proline + Ubiquinone-8 => H+ + 1-Pyrroline-5-carboxylate + Ubiquinol-8  (cytosol)

481. Spermidine dehydrogenase
   4-Aminobutanal + 1,3-Propanediamine + FADH2 => H2O + FAD + Spermidine  (cytosol)

482. Peptidoglycan subunit synthesis
   2 Undecaprenyl-diphospho-N-acetylmuramoyl--N-acetylglucosamine-L-ala-D-glu-meso-2-6-diaminopimeloyl-D-ala-D-ala => 2 H+ + 2 Bactoprenyl diphosphate + two linked disacharide pentapeptide murein units (uncrosslinked, middle of chain)  (cytosol)

483. [enzyme]-S-sulfanylcysteine:tRNA-uridine sulfurtransferase(ATP-hydrolysing), EC 2.8.1.4
   ATP + tRNA uridine + C15812 <=> PPi + AMP + C15811 + tRNA containing s2U  (cytosol)

484. Nitrite:(acceptor) oxidoreductase, EC 1.7.99.4
   2 H+ + 2 Cytochrome c2+ + Nitrate => H2O + Nitrite + 2 Cytochrome c3+  (cytosol)

485. N-acyl-L-homoserine-lactone lactonohydrolase, EC 3.1.1.81
   H2O + N-Acyl-L-homoserine lactone <=> N-Acyl-L-homoserine  (cytosol)